Organism: Setaria italica. Proteins placed by automatic annotation (unreviewed entries).

Sub-pathway: S-adenosyl-L-methionine from L-methionine
Step 1 of 1: methionine adenosyltransferase (EC 2.5.1.6). Genes: SETIT_001401mg (K3XHM9), LOC101756508 (K3XHU5), LOC101764969 (K3Z636)
  L-methionine + ATP + H2O = S-adenosyl-L-methionine + phosphate + diphosphate [RHEA:21080]

Pathway: S-adenosyl-L-methionine biosynthesis (amino-acid biosynthesis) in Setaria italica.
